Fructose and mannose metabolism in Komagataella phaffii GS115
Subsystem of ihGlycopastoris (YeastsModels), a genome-scale metabolic model of Komagataella phaffii GS115. It holds 11 reactions and 14 genes.

reaction | equation | compartment | EC | gene rule | PMID
r550: ATP:D-mannose 6-phosphotransferase | ATP_C10H16N5O13P3 + D-Mannose_C6H12O6 => ADP_C10H15N5O10P2 + D-Mannose 6-phosphate_C6H13O9P | cytosol | - | (PAS_chr3_1192) or (PAS_chr4_0624) or (PAS_chr1-4_0447) or (PAS_chr1-4_0561) | -
r983: D-mannose-6-phosphate aldose-ketose-isomerase | D-Mannose 6-phosphate_C6H13O9P <=> beta-D-Fructose 6-phosphate_C6H13O9P | cytosol | - | (PAS_chr3_1115) or (PAS_chr2-2_0049) | -
r30: D-sorbitol-6-phosphate:NAD+ 2-oxidoreductase | NAD+_C21H27N7O14P2 + D-Sorbitol 6-phosphate_C6H15O9P <=> beta-D-Fructose 6-phosphate_C6H13O9P + NADH_C21H29N7O14P2 + H+_H | cytosol | - | PAS_chr1-1_0490 | -
r554: ATP:D-fructose-6-phosphate 2-phosphotransferase | ATP_C10H16N5O13P3 + beta-D-Fructose 6-phosphate_C6H13O9P => ADP_C10H15N5O10P2 + beta-D-Fructose 2,6-bisphosphate_C6H14O12P2 | cytosol | - | (PAS_chr2-1_0110) or (PAS_chr2-1_0870) or (PAS_chr2-2_0060) or (PAS_chr4_0266) | -
r722: D-Fructose-2,6-bisphosphate 2-phosphohydrolase | H2O_H2O + beta-D-Fructose 2,6-bisphosphate_C6H14O12P2 => Orthophosphate_H3O4P + beta-D-Fructose 6-phosphate_C6H13O9P | cytosol | - | PAS_chr2-1_0870 | -
r635: GDP:D-mannose-1-phosphate guanylyltransferase | GDP_C10H15N5O11P2 + D-Mannose 1-phosphate_C6H13O9P <=> Orthophosphate_H3O4P + GDP-mannose_C16H25N5O16P2 | cytosol | - | (PAS_chr2-1_0093) or (PAS_chr3_0870) | -
r992: D-Mannose 6-phosphate 1,6-phosphomutase | D-Mannose 6-phosphate_C6H13O9P <=> D-Mannose 1-phosphate_C6H13O9P | cytosol | - | PAS_chr2-2_0053 | -
r631: GTP:alpha-D-mannose-1-phosphate guanylyltransferase | GTP_C10H16N5O14P3 + D-Mannose 1-phosphate_C6H13O9P => Diphosphate_H4O7P2 + GDP-mannose_C16H25N5O16P2 | cytosol | - | (PAS_chr2-1_0093) or (PAS_chr3_0870) | -
r551: D-Glucitol:NAD+ 2-oxidoreductase | ATP_C10H16N5O13P3 + D-Sorbitol_C6H14O6 => ADP_C10H15N5O10P2 + D-Sorbitol 6-phosphate_C6H15O9P | cytosol | - | (PAS_chr3_1192) or (PAS_chr4_0624) or (PAS_chr1-4_0447) or (PAS_chr1-4_0561) | -
r1998: mannitol dehydrogenase | NAD+_C21H27N7O14P2 + Mannitol_C6H14O6 => NADH_C21H29N7O14P2 + H+_H + beta-D-Fructose_C6H12O6 | cytosol | - | - | -
r549: ATP:D-fructose 6-phosphotransferase | ATP_C10H16N5O13P3 + beta-D-Fructose_C6H12O6 => ADP_C10H15N5O10P2 + beta-D-Fructose 6-phosphate_C6H13O9P | cytosol | - | (PAS_chr3_1192) or (PAS_chr4_0624) or (PAS_chr1-4_0447) or (PAS_chr1-4_0561) | -

Genes: PAS_chr1-1_0490, PAS_chr3_1192, PAS_chr4_0624, PAS_chr1-4_0447, PAS_chr1-4_0561, PAS_chr2-1_0110, PAS_chr2-1_0870, PAS_chr2-2_0060, PAS_chr4_0266, PAS_chr2-1_0093, PAS_chr3_0870, PAS_chr3_1115, PAS_chr2-2_0049, PAS_chr2-2_0053